MapMan bin: Protein biosynthesis > ribosome biogenesis > large ribosomal subunit (LSU) > LSU proteome > component eL36
Species: Manihot esculenta
Database: MapMan bin assignment (MapMan store resource 540)
Identifier: 17.1.2.1.38
Parent bin: Protein biosynthesis > ribosome biogenesis > large ribosomal subunit (LSU) > LSU proteome

Genes assigned to this bin (4):
LOC110616903, LOC110615545, LOC110616233, LOC110631010
